RNA biosynthesis > RNA polymerase I-dependent transcription > transcription initiation factor (BRP1)
Sorghum bicolor, MapMan bin assignment (PLAZA 5.0)

Identifier: 15.2.2
Parent bin: RNA biosynthesis > RNA polymerase I-dependent transcription

Genes assigned to this bin (1):
- LOC8054252 (plant-specific TFIIB-related protein 1)
